Mureine biosynthesis in Lentilitoribacter Alg239-R112

Genome GCF_900537175.1 (Alphaproteobacteria); 11 of 11 orthologous groups present.

- MurA, UDP-N-acetylglucosamine enolpyruvyl transferase (COG0766; EC 2.5.1.7): G3W54_RS06005 (WP_162652200.1, 429 aa)
- MurB, UDP-N-acetylmuramate dehydrogenase (COG0812; 1.3.1.98): G3W54_RS08465 (WP_162652635.1, 323 aa)
- MurC, UDP-N-acetylmuramate-alanine ligase (COG0773; EC 6.3.2.8): G3W54_RS08470 (WP_162652636.1, 469 aa)
- MurD, UDP-N-acetylmuramoylalanine-D-glutamate ligase (COG0771; EC 6.3.2.9): G3W54_RS08485 (WP_162652639.1, 474 aa)
- MurE, UDP-N-acetylmuramyl tripeptide synthase (COG0769; EC 6.3.2.13): G3W54_RS08500 (WP_244627918.1, 482 aa)
- MurF, UDP-N-acetylmuramyl pentapeptide synthase (COG0770; EC 6.3.2.10): G3W54_RS08495 (WP_162652641.1, 475 aa)
- Rfe, UDP-N-acetylmuramyl pentapeptide phosphotransferase/UDP-N-acetylglucosamine-1-phosphate transferase (COG0472; EC 2.7.8.13): G3W54_RS08490 (WP_162652640.1, 367 aa)
- MurG, UDP-N-acetylglucosamine:LPS N-acetylglucosamine transferase (COG0707; EC 2.4.1.227): G3W54_RS08475 (WP_162652637.1, 374 aa)
- MurI, Glutamate racemase (COG0796; EC 5.1.1.3): G3W54_RS07170 (WP_162652403.1, 264 aa)
- DdlA, D-alanine-D-alanine ligase (COG1181; EC 6.3.2.4): G3W54_RS08460 (WP_162652634.1, 308 aa)
- Alr, Alanine racemase (COG0787; EC 5.1.1.1): G3W54_RS07465 (WP_162652459.1, 366 aa)
